# Pathogenic Escherichia coli infection - Rahnella aquatilis CIP 78.65 = ATCC 33071
KEGG pathway raq05130
Organism: Rahnella aquatilis CIP 78.65 = ATCC 33071 (Prokaryotes > Bacteria > Enterobacteria > Rahnella)
Projected from a reference pathway through KEGG orthologs, so not all of it need apply to this organism.
Class: Human Diseases > Infectious disease: bacterial

Enteropathogenic E. coli (EPEC) and enterohemorrhagic E. coli (EHEC) are closely related pathogenic strains of Escherichia coli. The hallmark of EPEC/EHEC infections is induction of attaching and effacing (A/E) lesions that damage intestinal epithelial cells. The capacity to form A/E lesions is encoded mainly by the locus of enterocyte effacement (LEE) pathogenicity island. Tir, Map, EspF, EspG are known LEE-encoded effector proteins secreted via the type III secretion system, which is also LEE-encoded, into the host cell. EPEC and EHEC Tir's link the extracellular bacterium to the cell cytoskeleton. Map and EspF are involved in mitochondrion membrane permeabilization. EspG interacts with tubulins and stimulates microtubule destabilization. LEE-encoded adhesin or intimin (Eae) is exported via the general secretory pathway to the periplasm, where it is inserted into the outer membrane. In addition to Tir, two potential host cell-carried intimin receptors, beta1 integrin (ITGB1) and nucleolin (NCL), have so far been identified. The distinguishing feature of EHEC is the elaboration of Shiga-like toxin (Stx). Stx cleaves ribosomal RNA, thereby disrupting protein synthesis and killing the intoxicated epithelial or endothelial cells.

[Genes]
* Rahaq2_2182: glyceraldehyde-3-phosphate dehydrogenase, type I [K00134; EC 1.2.1.12]
* Rahaq2_2332: glyceraldehyde-3-phosphate dehydrogenase, type I [K00134; EC 1.2.1.12]
